Organism: Neogale vison. Proteins placed by automatic annotation (unreviewed entries).

Sub-pathway: IMP from AMP
Step 1 of 1: AMP deaminase (EC 3.5.4.6). Genes: AMPD1 (A0A8C7AJV5), AMPD3 (A0A8C7AST3), ENSNVIG00000023831.1 (A0A8C7C2X9)
  AMP + H2O + H(+) = IMP + NH4(+) [RHEA:14777]

Sub-pathway: IMP from hypoxanthine
Step 1 of 1: hypoxanthine phosphoribosyltransferase (EC 2.4.2.8). Genes: PRDC1 (U6CUP8), ENSNVIG00000003853.1 (A0A8C7A8T5)
  IMP + diphosphate = hypoxanthine + 5-phospho-alpha-D-ribose 1-diphosphate [RHEA:17973]
Step 1 of 1: hypoxanthine phosphoribosyltransferase (EC 2.4.2.8). Genes: HPRT1 (G3M0D8), ENSNVIG00000002945.1 (A0A8C7A6H1), LOC122917247 (A0A8C7ALY9)
  IMP + diphosphate = hypoxanthine + 5-phospho-alpha-D-ribose 1-diphosphate [RHEA:17973]
  GMP + diphosphate = guanine + 5-phospho-alpha-D-ribose 1-diphosphate [RHEA:25424]
Step 1 of 1: hypoxanthine phosphoribosyltransferase (EC 2.4.2.8). Genes: ENSNVIG00000002945.1 (A0A8C7AAU5)
  GMP + diphosphate = guanine + 5-phospho-alpha-D-ribose 1-diphosphate [RHEA:25424]
  IMP + diphosphate = hypoxanthine + 5-phospho-alpha-D-ribose 1-diphosphate [RHEA:17973]

Not placed at a step:
Other members. Genes: E9PNG0 (U6CXV7), A0AUX0 (U6DNX7)

Pathway: IMP biosynthesis via salvage pathway (purine metabolism) in Neogale vison.
